Pathway: Bacterial secretion system - Ferrovum myxofaciens
KEGG pathway fmy03070
Organism: Ferrovum myxofaciens (Prokaryotes > Bacteria > Betaproteobacteria > Ferrovum)
The steps and any description are KEGG's general ones. This genome's genes are matched to them by orthology.
Class: Environmental Information Processing > Membrane transport

Genes
- HO273_01865: TolC family protein [K12340]
- HO273_02680: TolC family protein [K12340]
- gspD (HO273_03735): type II secretion system secretin GspD [K02453]
- HO273_03825: hypothetical protein [K02452]
- gspF (HO273_03725): type II secretion system inner membrane protein GspF [K02455]
- gspG (HO273_03770): type II secretion system major pseudopilin GspG [K02456]
- gspI (HO273_03765): type II secretion system minor pseudopilin GspI [K02458]
- HO273_03760: prepilin-type N-terminal cleavage/methylation domain-containing protein [K02459]
- gspK (HO273_03755): type II secretion system minor pseudopilin GspK [K02460]
- HO273_03750: hypothetical protein [K02461]
- HO273_03745: type II secretion system protein M [K02462]
- tadA (HO273_00470): Flp pilus assembly complex ATPase component TadA [K02454; EC 7.4.2.8]
- tadA (HO273_03730): Flp pilus assembly complex ATPase component TadA [K02454; EC 7.4.2.8]
- secD (HO273_06090): protein translocase subunit SecD [K03072]
- secF (HO273_06085): protein translocase subunit SecF [K03074]
- secE (HO273_08875): preprotein translocase subunit SecE [K03073]
- secG (HO273_09440): preprotein translocase subunit SecG [K03075]
- secY (HO273_09040): preprotein translocase subunit SecY [K03076]
- yajC (HO273_06095): preprotein translocase subunit YajC [K03210]
- yidC (HO273_08385): membrane protein insertase YidC [K03217]
- secA (HO273_07015): preprotein translocase subunit SecA [K03070; EC 7.4.2.8]
- ftsY (HO273_05560): signal recognition particle-docking protein FtsY [K03110]
- secB (HO273_12355): protein-export chaperone SecB [K03071]
- ffh (HO273_05605): signal recognition particle protein [K03106; EC 3.6.5.4]
- tatA (HO273_07735): Sec-independent protein translocase subunit TatA [K03116]
- tatB (HO273_07730): twin-arginine translocase subunit TatB [K03117]
- tatC (HO273_07725): twin-arginine translocase subunit TatC [K03118]
- HO273_04050: lytic transglycosylase domain-containing protein [K03194]
